Organism: Saccharothrix texasensis. Proteins placed by automatic annotation (unreviewed entries).

Sub-pathway: phenylpyruvate from prephenate
Step 1 of 1: prephenate dehydratase (EC 4.2.1.51). Genes: pheA (EDD40_4571, A0A3N1HA84)
  prephenate + H(+) = 3-phenylpyruvate + CO2 + H2O [RHEA:21648]

Pathway: L-phenylalanine biosynthesis (amino-acid biosynthesis) in Saccharothrix texasensis.
